Siroheme biosynthesis in Natrinema hispanicum

Class: Porphyrin-containing compound metabolism. Proteins placed by automatic annotation (unreviewed entries).

Sub-pathway: sirohydrochlorin from precorrin-2
Step 1 of 1: precorrin-2 dehydrogenase (EC 1.3.1.76). Genes: SAMN04488694_102318 (A0A1G6HWY8)
  precorrin-2 + NAD(+) = sirohydrochlorin + NADH + 2 H(+) [RHEA:15613]
